Lipid metabolism > fatty acid biosynthesis > acetyl-CoA carboxylation > polymeric acetyl-CoA carboxylase complex > BC-BCCP-BADC subcomplex > regulatory subunit (BADC)
Physcomitrium patens, MapMan bin assignment (PLAZA 5.0)

Identifier: 5.1.3.2.3.3
Parent bin: Lipid metabolism > fatty acid biosynthesis > acetyl-CoA carboxylation > polymeric acetyl-CoA carboxylase complex > BC-BCCP-BADC subcomplex

Genes assigned to this bin (3):
- LOC112289025 (uncharacterized LOC112289025)
- Pp3c6_15090
- LOC112288511 (uncharacterized LOC112288511)
